Ubiquinone biosynthesis in Ferrimonas aestuarii

Class: Cofactor biosynthesis. Proteins placed by automatic annotation (unreviewed entries).

Member: chorismate lyase (EC 4.1.3.40). Genes: ubiC (FCL42_08645, A0A4U1BPW4)
  chorismate = 4-hydroxybenzoate + pyruvate [RHEA:16505]
Member: 4-hydroxybenzoate polyprenyltransferase (EC 2.5.1.39). Genes: ubiA (FCL42_07805, A0A4U1BQ66)
  all-trans-octaprenyl diphosphate + 4-hydroxybenzoate = 4-hydroxy-3-(all-trans-octaprenyl)benzoate + diphosphate [RHEA:27782]
Member: 2-methoxy-6-polyprenyl-1,4-benzoquinol methylase (EC 2.1.1.201); demethylmenaquinone methyltransferase (EC 2.1.1.163). Genes: ubiE (FCL42_07695, A0A4U1BQ45)
  a 2-methoxy-6-(all-trans-polyprenyl)benzene-1,4-diol + S-adenosyl-L-methionine = a 5-methoxy-2-methyl-3-(all-trans-polyprenyl)benzene-1,4-diol + S-adenosyl-L-homocysteine + H(+) [RHEA:28286]
  a 2-demethylmenaquinol + S-adenosyl-L-methionine = a menaquinol + S-adenosyl-L-homocysteine + H(+) [RHEA:42640]
Member: 4-hydroxy-3-polyprenylbenzoate decarboxylase (EC 4.1.1.98). Genes: ubiD (FCL42_07795, A0A4U1BPH6)
  a 4-hydroxy-3-(all-trans-polyprenyl)benzoate + H(+) = a 2-(all-trans-polyprenyl)phenol + CO2 [RHEA:41680]
Member: 3-demethylubiquinol 3-O-methyltransferase (EC 2.1.1.64); 2-polyprenyl-6-hydroxyphenol methylase (EC 2.1.1.222). Genes: ubiG (FCL42_04425, A0A4U1BSE7), ubiG (FCL42_04635, A0A4U1BSI8)
  a 3-demethylubiquinol + S-adenosyl-L-methionine = a ubiquinol + S-adenosyl-L-homocysteine + H(+) [RHEA:44380]
  a 3-(all-trans-polyprenyl)benzene-1,2-diol + S-adenosyl-L-methionine = a 2-methoxy-6-(all-trans-polyprenyl)phenol + S-adenosyl-L-homocysteine + H(+) [RHEA:31411]
Other members. Genes: ubiF (FCL42_21220, A0A4U1BE56), ubiH (FCL42_18930, A0A4U1BHN8), ubiK (FCL42_10650, A0A4U1BMW3), ubiJ (FCL42_07700, A0A4U1BP16), ubiB (FCL42_07705, A0A4U1BRZ4), FCL42_18935 (A0A4V5NVJ0)
